Multi-process regulation > phosphatidylinositol and inositol phosphate system > degradation > phosphatidylinositol phospholipase C (PI-PLC)
Chlamydomonas reinhardtii, MapMan bin assignment (PLAZA 5.0)

Identifier: 27.5.2.8
Parent bin: Multi-process regulation > phosphatidylinositol and inositol phosphate system > degradation

Genes assigned to this bin (1):
- CHLRE_06g270200v5 (uncharacterized protein)
